# Butanoate metabolism - Paenibacillus baekrokdamisoli
KEGG pathway pbk00650
Organism: Paenibacillus baekrokdamisoli (Prokaryotes > Bacteria > Bacilli > Paenibacillus)
Projected from a reference pathway through KEGG orthologs, so not all of it need apply to this organism.
Class: Metabolism > Carbohydrate metabolism

Reactions
Acetyl-CoA <=> Acetoacetyl-CoA. 2 Acetyl-CoA <=> CoA + Acetoacetyl-CoA (R00238, EC 2.3.1.9). Catalysed by acetyl-CoA C-acetyltransferase: Back11_30830, atoB (Back11_35800).
Acetoacetate <=> (R)-3-Hydroxybutanoate. (R)-3-Hydroxybutanoate + NAD+ <=> Acetoacetate + NADH + H+ (R01361, EC 1.1.1.30). Catalysed by 3-hydroxybutyrate dehydrogenase: bdhA (Back11_30780).
Acetoacetate <=> Acetoacetyl-CoA. Succinyl-CoA + Acetoacetate <=> Succinate + Acetoacetyl-CoA (R00410, EC 2.8.3.5). Catalysed by 3-oxoacid CoA-transferase subunit A: scoA (Back11_30820); 3-oxoacid CoA-transferase subunit B: scoB (Back11_30810).
Succinate <=> Fumarate. Quinone + Succinate <=> Hydroquinone + Fumarate (R02164, EC 1.3.5.1). Catalysed by succinate dehydrogenase flavoprotein subunit: sdhA_2 (Back11_29750); succinate dehydrogenase iron-sulfur subunit: sdhB_2 (Back11_29740); succinate dehydrogenase cytochrome b subunit: Back11_29760.
Pyruvate => Acetyl-CoA. Acetyl-CoA + Formate <=> CoA + Pyruvate (R00212, EC 2.3.1.54). Catalysed by formate C-acetyltransferase: pflB (Back11_61900).
Pyruvate => (S)-2-Acetolactate. (S)-2-Acetolactate + CO2 <=> 2 Pyruvate (R00226, EC 2.2.1.6). Catalysed by acetolactate synthase I/II/III large subunit: Back11_47740, alsS (Back11_61720); acetolactate synthase I/III small subunit: ilvH (Back11_61730).
(R)-Acetoin <=> (R,R)-Butane-2,3-diol. (R,R)-Butane-2,3-diol + NAD+ <=> (R)-Acetoin + NADH + H+ (R02946, EC 1.1.1.4). Catalysed by (R,R)-butanediol dehydrogenase / meso-butanediol dehydrogenase / diacetyl reductase: gutB (Back11_15710).
Diacetyl => (R)-Acetoin. (R)-Acetoin + NAD+ <=> Diacetyl + NADH + H+ (R02855, EC 1.1.1.303). Catalysed by (R,R)-butanediol dehydrogenase / meso-butanediol dehydrogenase / diacetyl reductase: gutB.
Diacetyl => (S)-Acetoin. Diacetyl + NADH + H+ <=> (S)-Acetoin + NAD+ (R09078, EC 1.1.1.304). Catalysed by meso-butanediol dehydrogenase / (S,S)-butanediol dehydrogenase / diacetyl reductase: Back11_19650.
(S)-Acetoin <=> (S,S)-Butane-2,3-diol. (S,S)-Butane-2,3-diol + NAD+ <=> (S)-Acetoin + NADH + H+ (R03707, EC 1.1.1.76). Catalysed by meso-butanediol dehydrogenase / (S,S)-butanediol dehydrogenase / diacetyl reductase: Back11_19650.
Pyruvate => Acetyl-CoA. 2 Reduced ferredoxin + Acetyl-CoA + CO2 + 2 H+ <=> 2 Oxidized ferredoxin + Pyruvate + CoA (R01196, EC 1.2.7.1, 1.2.7.11). Catalysed by pyruvate ferredoxin oxidoreductase alpha subunit: Back11_12830; pyruvate ferredoxin oxidoreductase gamma subunit: Back11_12820; 2-oxoglutarate/2-oxoacid ferredoxin oxidoreductase subunit alpha: Back11_21370; 2-oxoglutarate/2-oxoacid ferredoxin oxidoreductase subunit beta: Back11_21360.
Butanal => Butanoyl-CoA. Butanal + CoA + NAD+ <=> Butanoyl-CoA + NADH + H+ (R01172, EC 1.2.1.10). Catalysed by acetaldehyde dehydrogenase (acetylating): Back11_59760; acetaldehyde dehydrogenase / alcohol dehydrogenase: Back11_61890.
Butanoyl-CoA => Crotonoyl-CoA. Butanoyl-CoA + FAD <=> FADH2 + Crotonoyl-CoA (R01175, EC 1.3.8.1). Catalysed by butyryl-CoA dehydrogenase: Back11_35810.
Crotonoyl-CoA => Butanoyl-CoA. Butanoyl-CoA + NAD+ <=> Crotonoyl-CoA + NADH + H+ (R01171, EC 1.3.1.44). Catalysed by enoyl-[acyl-carrier protein] reductase / trans-2-enoyl-CoA reductase (NAD+): fabV (Back11_45430).
(S)-3-Hydroxybutanoyl-CoA <=> Acetoacetyl-CoA. (S)-3-Hydroxybutanoyl-CoA + NAD+ <=> Acetoacetyl-CoA + NADH + H+ (R01975, EC 1.1.1.35). Catalysed by 3-hydroxyacyl-CoA dehydrogenase: fadN (Back11_40870).
(S)-3-Hydroxybutanoyl-CoA <=> Acetoacetyl-CoA. (S)-3-Hydroxybutanoyl-CoA + NADP+ <=> Acetoacetyl-CoA + NADPH + H+ (R01976, EC 1.1.1.157). Catalysed by 3-hydroxybutyryl-CoA dehydrogenase: hbd_1 (Back11_22910), hbd_2 (Back11_35790).
meso-2,3-Butanediol <=> (S)-Acetoin. meso-2,3-Butanediol + NAD+ <=> (S)-Acetoin + NADH + H+ (R10504, EC 1.1.1.-). Catalysed by (R,R)-butanediol dehydrogenase / meso-butanediol dehydrogenase / diacetyl reductase: gutB.
meso-2,3-Butanediol <=> (R)-Acetoin. meso-2,3-Butanediol + NAD+ <=> (R)-Acetoin + NADH + H+ (R10505, EC 1.1.1.-). Catalysed by meso-butanediol dehydrogenase / (S,S)-butanediol dehydrogenase / diacetyl reductase: Back11_19650.
